Regulon: OPUNC05G01460 targets (part 3 of 6)
Species: Oryza punctata
Database: PlantRegMap
Method: promoter scan with the factor's binding motif, no further support

Genes with the motif in their promoter, continued:
OPUNC03G10580, OPUNC03G10590, OPUNC03G10640, OPUNC03G10700, OPUNC03G10710, OPUNC03G10730, OPUNC03G10770, OPUNC03G10780, OPUNC03G10790, OPUNC03G10820, OPUNC03G10830, OPUNC03G10860, OPUNC03G10970, OPUNC03G10990, OPUNC03G11000, OPUNC03G11010, OPUNC03G11040, OPUNC03G11060, OPUNC03G11090, OPUNC03G11100, OPUNC03G11110, OPUNC03G11120, OPUNC03G11140, OPUNC03G11160, OPUNC03G11210,
OPUNC03G11220, OPUNC03G11230, OPUNC03G11240, OPUNC03G11390, OPUNC03G11440, OPUNC03G11500, OPUNC03G11600, OPUNC03G11620, OPUNC03G11630, OPUNC03G11650, OPUNC03G11670, OPUNC03G11680, OPUNC03G11690, OPUNC03G11720, OPUNC03G11740, OPUNC03G11760, OPUNC03G11810, OPUNC03G11830, OPUNC03G11880, OPUNC03G11920, OPUNC03G11950, OPUNC03G11960, OPUNC03G12000, OPUNC03G12060, OPUNC03G12110,
OPUNC03G12130, OPUNC03G12140, OPUNC03G12150, OPUNC03G12160, OPUNC03G12200, OPUNC03G12230, OPUNC03G12240, OPUNC03G12250, OPUNC03G12260, OPUNC03G12280, OPUNC03G12300, OPUNC03G12340, OPUNC03G12350, OPUNC03G12360, OPUNC03G12370, OPUNC03G12410, OPUNC03G12420, OPUNC03G12480, OPUNC03G12510, OPUNC03G12520, OPUNC03G12530, OPUNC03G12540, OPUNC03G12550, OPUNC03G12570, OPUNC03G12600,
OPUNC03G12610, OPUNC03G12640, OPUNC03G12660, OPUNC03G12670, OPUNC03G12700, OPUNC03G12710, OPUNC03G12740, OPUNC03G12750, OPUNC03G12870, OPUNC03G12920, OPUNC03G12940, OPUNC03G12970, OPUNC03G12980, OPUNC03G13000, OPUNC03G13020, OPUNC03G13070, OPUNC03G13080, OPUNC03G13090, OPUNC03G13100, OPUNC03G13110, OPUNC03G13120, OPUNC03G13200, OPUNC03G13210, OPUNC03G13230, OPUNC03G13250,
OPUNC03G13260, OPUNC03G13280, OPUNC03G13290, OPUNC03G13300, OPUNC03G13310, OPUNC03G13320, OPUNC03G13410, OPUNC03G13420, OPUNC03G13450, OPUNC03G13460, OPUNC03G13470, OPUNC03G13480, OPUNC03G13490, OPUNC03G13500, OPUNC03G13540, OPUNC03G13560, OPUNC03G13610, OPUNC03G13650, OPUNC03G13660, OPUNC03G13670, OPUNC03G13690, OPUNC03G13700, OPUNC03G13720, OPUNC03G13730, OPUNC03G13770,
OPUNC03G13780, OPUNC03G13790, OPUNC03G13810, OPUNC03G13820, OPUNC03G13870, OPUNC03G13890, OPUNC03G13950, OPUNC03G13970, OPUNC03G13990, OPUNC03G14050, OPUNC03G14070, OPUNC03G14090, OPUNC03G14100, OPUNC03G14110, OPUNC03G14140, OPUNC03G14180, OPUNC03G14190, OPUNC03G14200, OPUNC03G14210, OPUNC03G14220, OPUNC03G14230, OPUNC03G14310, OPUNC03G14360, OPUNC03G14380, OPUNC03G14410,
OPUNC03G14430, OPUNC03G14440, OPUNC03G14470, OPUNC03G14480, OPUNC03G14540, OPUNC03G14560, OPUNC03G14630, OPUNC03G14700, OPUNC03G14710, OPUNC03G14720, OPUNC03G14790, OPUNC03G14800, OPUNC03G14870, OPUNC03G14920, OPUNC03G14970, OPUNC03G15090, OPUNC03G15180, OPUNC03G15210, OPUNC03G15260, OPUNC03G15270, OPUNC03G15280, OPUNC03G15320, OPUNC03G15340, OPUNC03G15350, OPUNC03G15380,
OPUNC03G15410, OPUNC03G15420, OPUNC03G15430, OPUNC03G15440, OPUNC03G15470, OPUNC03G15540, OPUNC03G15590, OPUNC03G15600, OPUNC03G15610, OPUNC03G15640, OPUNC03G15680, OPUNC03G15720, OPUNC03G15730, OPUNC03G15740, OPUNC03G15750, OPUNC03G15760, OPUNC03G15770, OPUNC03G15780, OPUNC03G15790, OPUNC03G15810, OPUNC03G15830, OPUNC03G15860, OPUNC03G15950, OPUNC03G15970, OPUNC03G15980,
OPUNC03G15990, OPUNC03G16000, OPUNC03G16030, OPUNC03G16060, OPUNC03G16130, OPUNC03G16180, OPUNC03G16250, OPUNC03G16270, OPUNC03G16280, OPUNC03G16300, OPUNC03G16310, OPUNC03G16330, OPUNC03G16340, OPUNC03G16350, OPUNC03G16360, OPUNC03G16380, OPUNC03G16420, OPUNC03G16440, OPUNC03G16450, OPUNC03G16480, OPUNC03G16510, OPUNC03G16520, OPUNC03G16530, OPUNC03G16540, OPUNC03G16560,
OPUNC03G16580, OPUNC03G16640, OPUNC03G16670, OPUNC03G16730, OPUNC03G16740, OPUNC03G16750, OPUNC03G16760, OPUNC03G16800, OPUNC03G16820, OPUNC03G16840, OPUNC03G16860, OPUNC03G16870, OPUNC03G16890, OPUNC03G16900, OPUNC03G16920, OPUNC03G16970, OPUNC03G16990, OPUNC03G17030, OPUNC03G17040, OPUNC03G17070, OPUNC03G17090, OPUNC03G17110, OPUNC03G17180, OPUNC03G17230, OPUNC03G17250,
OPUNC03G17290, OPUNC03G17300, OPUNC03G17310, OPUNC03G17460, OPUNC03G17470, OPUNC03G17480, OPUNC03G17500, OPUNC03G17540, OPUNC03G17590, OPUNC03G17610, OPUNC03G17660, OPUNC03G17670, OPUNC03G17680, OPUNC03G17700, OPUNC03G17810, OPUNC03G17870, OPUNC03G17920, OPUNC03G17950, OPUNC03G17990, OPUNC03G18010, OPUNC03G18060, OPUNC03G18070, OPUNC03G18110, OPUNC03G18120, OPUNC03G18140,
OPUNC03G18150, OPUNC03G18200, OPUNC03G18210, OPUNC03G18230, OPUNC03G18240, OPUNC03G18270, OPUNC03G18280, OPUNC03G18290, OPUNC03G18320, OPUNC03G18430, OPUNC03G18470, OPUNC03G18480, OPUNC03G18500, OPUNC03G18520, OPUNC03G18590, OPUNC03G18610, OPUNC03G18630, OPUNC03G18640, OPUNC03G18670, OPUNC03G18680, OPUNC03G18690, OPUNC03G18710, OPUNC03G18800, OPUNC03G18810, OPUNC03G18820,
OPUNC03G18830, OPUNC03G18840, OPUNC03G18850, OPUNC03G18870, OPUNC03G18900, OPUNC03G18940, OPUNC03G19030, OPUNC03G19100, OPUNC03G19110, OPUNC03G19120, OPUNC03G19130, OPUNC03G19150, OPUNC03G19240, OPUNC03G19250, OPUNC03G19260, OPUNC03G19280, OPUNC03G19290, OPUNC03G19360, OPUNC03G19380, OPUNC03G19400, OPUNC03G19450, OPUNC03G19500, OPUNC03G19520, OPUNC03G19530, OPUNC03G19550,
OPUNC03G19570, OPUNC03G19580, OPUNC03G19590, OPUNC03G19600, OPUNC03G19680, OPUNC03G19790, OPUNC03G19800, OPUNC03G19820, OPUNC03G19840, OPUNC03G19850, OPUNC03G19860, OPUNC03G19880, OPUNC03G19940, OPUNC03G19960, OPUNC03G19980, OPUNC03G20020, OPUNC03G20090, OPUNC03G20110, OPUNC03G20140, OPUNC03G20180, OPUNC03G20190, OPUNC03G20240, OPUNC03G20260, OPUNC03G20270, OPUNC03G20290,
OPUNC03G20310, OPUNC03G20330, OPUNC03G20360, OPUNC03G20390, OPUNC03G20400, OPUNC03G20420, OPUNC03G20450, OPUNC03G20470, OPUNC03G20500, OPUNC03G20530, OPUNC03G20550, OPUNC03G20670, OPUNC03G20710, OPUNC03G20720, OPUNC03G20730, OPUNC03G20760, OPUNC03G20770, OPUNC03G20800, OPUNC03G20830, OPUNC03G20860, OPUNC03G20890, OPUNC03G20910, OPUNC03G20940, OPUNC03G20950, OPUNC03G20990,
OPUNC03G21040, OPUNC03G21050, OPUNC03G21080, OPUNC03G21090, OPUNC03G21210, OPUNC03G21260, OPUNC03G21270, OPUNC03G21290, OPUNC03G21330, OPUNC03G21360, OPUNC03G21370, OPUNC03G21460, OPUNC03G21490, OPUNC03G21500, OPUNC03G21540, OPUNC03G21550, OPUNC03G21570, OPUNC03G21630, OPUNC03G21650, OPUNC03G21730, OPUNC03G21750, OPUNC03G21850, OPUNC03G21890, OPUNC03G21930, OPUNC03G21950,
OPUNC03G21970, OPUNC03G22010, OPUNC03G22140, OPUNC03G22180, OPUNC03G22200, OPUNC03G22240, OPUNC03G22470, OPUNC03G22490, OPUNC03G22570, OPUNC03G22590, OPUNC03G22600, OPUNC03G22610, OPUNC03G22660, OPUNC03G22710, OPUNC03G22730, OPUNC03G22760, OPUNC03G22890, OPUNC03G22900, OPUNC03G22920, OPUNC03G22940, OPUNC03G22970, OPUNC03G22980, OPUNC03G23030, OPUNC03G23070, OPUNC03G23110,
OPUNC03G23120, OPUNC03G23150, OPUNC03G23160, OPUNC03G23190, OPUNC03G23220, OPUNC03G23240, OPUNC03G23250, OPUNC03G23260, OPUNC03G23270, OPUNC03G23290, OPUNC03G23350, OPUNC03G23430, OPUNC03G23440, OPUNC03G23460, OPUNC03G23470, OPUNC03G23490, OPUNC03G23500, OPUNC03G23510, OPUNC03G23540, OPUNC03G23560, OPUNC03G23570, OPUNC03G23580, OPUNC03G23600, OPUNC03G23610, OPUNC03G23690,
OPUNC03G23710, OPUNC03G23720, OPUNC03G23800, OPUNC03G23850, OPUNC03G23880, OPUNC03G24070, OPUNC03G24120, OPUNC03G24130, OPUNC03G24140, OPUNC03G24240, OPUNC03G24260, OPUNC03G24280, OPUNC03G24290, OPUNC03G24300, OPUNC03G24330, OPUNC03G24340, OPUNC03G24350, OPUNC03G24370, OPUNC03G24400, OPUNC03G24460, OPUNC03G24470, OPUNC03G24490, OPUNC03G24510, OPUNC03G24540, OPUNC03G24560,
OPUNC03G24590, OPUNC03G24630, OPUNC03G24640, OPUNC03G24680, OPUNC03G24720, OPUNC03G24770, OPUNC03G24780, OPUNC03G24810, OPUNC03G24820, OPUNC03G24840, OPUNC03G24860, OPUNC03G24870, OPUNC03G24900, OPUNC03G24930, OPUNC03G24940, OPUNC03G24970, OPUNC03G24980, OPUNC03G24990, OPUNC03G25030, OPUNC03G25050, OPUNC03G25060, OPUNC03G25090, OPUNC03G25160, OPUNC03G25170, OPUNC03G25190,
OPUNC03G25200, OPUNC03G25240, OPUNC03G25260, OPUNC03G25270, OPUNC03G25280, OPUNC03G25300, OPUNC03G25310, OPUNC03G25320, OPUNC03G25390, OPUNC03G25460, OPUNC03G25470, OPUNC03G25500, OPUNC03G25510, OPUNC03G25550, OPUNC03G25560, OPUNC03G25580, OPUNC03G25630, OPUNC03G25650, OPUNC03G25670, OPUNC03G25690, OPUNC03G25760, OPUNC03G25830, OPUNC03G25840, OPUNC03G25850, OPUNC03G25860,
OPUNC03G25870, OPUNC03G25880, OPUNC03G25900, OPUNC03G25910, OPUNC03G25920, OPUNC03G25940, OPUNC03G25950, OPUNC03G25970, OPUNC03G25990, OPUNC03G26090, OPUNC03G26100, OPUNC03G26110, OPUNC03G26130, OPUNC03G26140, OPUNC03G26160, OPUNC03G26170, OPUNC03G26200, OPUNC03G26230, OPUNC03G26240, OPUNC03G26280, OPUNC03G26300, OPUNC03G26320, OPUNC03G26340, OPUNC03G26350, OPUNC03G26360,
OPUNC03G26400, OPUNC03G26420, OPUNC03G26470, OPUNC03G26510, OPUNC03G26520, OPUNC03G26530, OPUNC03G26540, OPUNC03G26560, OPUNC03G26590, OPUNC03G26610, OPUNC03G26620, OPUNC03G26630, OPUNC03G26650, OPUNC03G26710, OPUNC03G26720, OPUNC03G26770, OPUNC03G26810, OPUNC03G26900, OPUNC03G26910, OPUNC03G26930, OPUNC03G27040, OPUNC03G27050, OPUNC03G27070, OPUNC03G27090, OPUNC03G27100,
OPUNC03G27120, OPUNC03G27130, OPUNC03G27160, OPUNC03G27170, OPUNC03G27180, OPUNC03G27190, OPUNC03G27230, OPUNC03G27240, OPUNC03G27250, OPUNC03G27300, OPUNC03G27340, OPUNC03G27350, OPUNC03G27380, OPUNC03G27390, OPUNC03G27410, OPUNC03G27420, OPUNC03G27430, OPUNC03G27440, OPUNC03G27460, OPUNC03G27470, OPUNC03G27480, OPUNC03G27520, OPUNC03G27540, OPUNC03G27580, OPUNC03G27650,
OPUNC03G27670, OPUNC03G27700, OPUNC03G27710, OPUNC03G27720, OPUNC03G27730, OPUNC03G27770, OPUNC03G27780, OPUNC03G27850, OPUNC03G27860, OPUNC03G27880, OPUNC03G27910, OPUNC03G27950, OPUNC03G28010, OPUNC03G28020, OPUNC03G28030, OPUNC03G28190, OPUNC03G28200, OPUNC03G28210, OPUNC03G28230, OPUNC03G28280, OPUNC03G28370, OPUNC03G28440, OPUNC03G28450, OPUNC03G28470, OPUNC03G28480,
OPUNC03G28500, OPUNC03G28510, OPUNC03G28530, OPUNC03G28550, OPUNC03G28560, OPUNC03G28570, OPUNC03G28600, OPUNC03G28610, OPUNC03G28620, OPUNC03G28630, OPUNC03G28640, OPUNC03G28650, OPUNC03G28680, OPUNC03G28770, OPUNC03G28780, OPUNC03G28800, OPUNC03G28810, OPUNC03G28830, OPUNC03G28840, OPUNC03G28850, OPUNC03G28870, OPUNC03G28920, OPUNC03G28930, OPUNC03G28950, OPUNC03G28970,
OPUNC03G28980, OPUNC03G28990, OPUNC03G29010, OPUNC03G29040, OPUNC03G29110, OPUNC03G29120, OPUNC03G29130, OPUNC03G29150, OPUNC03G29160, OPUNC03G29170, OPUNC03G29180, OPUNC03G29190, OPUNC03G29210, OPUNC03G29230, OPUNC03G29250, OPUNC03G29280, OPUNC03G29290, OPUNC03G29300, OPUNC03G29360, OPUNC03G29370, OPUNC03G29380, OPUNC03G29420, OPUNC03G29470, OPUNC03G29490, OPUNC03G29520,
OPUNC03G29560, OPUNC03G29570, OPUNC03G29620, OPUNC03G29640, OPUNC03G29650, OPUNC03G29710, OPUNC03G29730, OPUNC03G29770, OPUNC03G29790, OPUNC03G29800, OPUNC03G29810, OPUNC03G29820, OPUNC03G29830, OPUNC03G29840, OPUNC03G29850, OPUNC03G29940, OPUNC03G29970, OPUNC03G30000, OPUNC03G30070, OPUNC03G30100, OPUNC03G30140, OPUNC03G30150, OPUNC03G30190, OPUNC03G30210, OPUNC03G30240,
OPUNC03G30280, OPUNC03G30290, OPUNC03G30390, OPUNC03G30440, OPUNC03G30450, OPUNC03G30460, OPUNC03G30530, OPUNC03G30540, OPUNC03G30550, OPUNC03G30560, OPUNC03G30620, OPUNC03G30630, OPUNC03G30640, OPUNC03G30650, OPUNC03G30660, OPUNC03G30670, OPUNC03G30710, OPUNC03G30750, OPUNC03G30760, OPUNC03G30770, OPUNC03G30780, OPUNC03G30850, OPUNC03G30860, OPUNC03G30890, OPUNC03G30900,
OPUNC03G30940, OPUNC03G30970, OPUNC03G30980, OPUNC03G31000, OPUNC03G31010, OPUNC03G31060, OPUNC03G31070, OPUNC03G31080, OPUNC03G31090, OPUNC03G31100, OPUNC03G31110, OPUNC03G31120, OPUNC03G31130, OPUNC03G31150, OPUNC03G31170, OPUNC03G31180, OPUNC03G31200, OPUNC03G31210, OPUNC03G31240, OPUNC03G31280, OPUNC03G31290, OPUNC03G31310, OPUNC03G31360, OPUNC03G31370, OPUNC03G31380,
OPUNC03G31410, OPUNC03G31420, OPUNC03G31430, OPUNC03G31440, OPUNC03G31470, OPUNC03G31500, OPUNC03G31510, OPUNC03G31520, OPUNC03G31550, OPUNC03G31580, OPUNC03G31590, OPUNC03G31600, OPUNC03G31610, OPUNC03G31670, OPUNC03G31700, OPUNC03G31720, OPUNC03G31730, OPUNC03G31740, OPUNC03G31770, OPUNC03G31790, OPUNC03G31830, OPUNC03G31840, OPUNC03G31850, OPUNC03G31870, OPUNC03G31890,
OPUNC03G31900, OPUNC03G31910, OPUNC03G31930, OPUNC03G31960, OPUNC03G31990, OPUNC03G32040, OPUNC03G32070, OPUNC03G32110, OPUNC03G32150, OPUNC03G32160, OPUNC03G32170, OPUNC03G32190, OPUNC03G32210, OPUNC03G32220, OPUNC03G32230, OPUNC03G32250, OPUNC03G32280, OPUNC03G32290, OPUNC03G32300, OPUNC03G32310, OPUNC03G32320, OPUNC03G32350, OPUNC03G32370, OPUNC03G32390, OPUNC03G32440,
OPUNC03G32460, OPUNC03G32490, OPUNC03G32510, OPUNC03G32520, OPUNC03G32540, OPUNC03G32560, OPUNC03G32570, OPUNC03G32590, OPUNC03G32600, OPUNC03G32650, OPUNC03G32660, OPUNC03G32670, OPUNC03G32680, OPUNC03G32690, OPUNC03G32730, OPUNC03G32740, OPUNC03G32750, OPUNC03G32770, OPUNC03G32780, OPUNC03G32800, OPUNC03G32810, OPUNC03G32820, OPUNC03G32850, OPUNC03G32860, OPUNC03G32880,
OPUNC03G32910, OPUNC03G32920, OPUNC03G32960, OPUNC03G33040, OPUNC03G33180, OPUNC03G33190, OPUNC03G33210, OPUNC03G33220, OPUNC03G33230, OPUNC03G33260, OPUNC03G33280, OPUNC03G33320, OPUNC03G33350, OPUNC03G33390, OPUNC03G33460, OPUNC03G33480, OPUNC03G33490, OPUNC03G33500, OPUNC03G33510, OPUNC03G33530, OPUNC03G33540, OPUNC03G33570, OPUNC03G33580, OPUNC03G33590, OPUNC03G33610,
OPUNC03G33630, OPUNC03G33640, OPUNC03G33650, OPUNC03G33660, OPUNC03G33670, OPUNC03G33690, OPUNC03G33700, OPUNC03G33740, OPUNC03G33780, OPUNC03G33790, OPUNC03G33810, OPUNC03G33820, OPUNC03G33850, OPUNC03G33900, OPUNC03G33960, OPUNC03G34010, OPUNC03G34050, OPUNC03G34130, OPUNC03G34150, OPUNC03G34160, OPUNC03G34170, OPUNC03G34270, OPUNC03G34290, OPUNC03G34330, OPUNC03G34360,
OPUNC03G34370, OPUNC03G34470, OPUNC03G34480, OPUNC03G34550, OPUNC03G34570, OPUNC03G34580, OPUNC03G34590, OPUNC03G34630, OPUNC03G34640, OPUNC03G34650, OPUNC03G34660, OPUNC03G34740, OPUNC03G34760, OPUNC03G34800, OPUNC03G34810, OPUNC03G34830, OPUNC03G34860, OPUNC03G34870, OPUNC03G34880, OPUNC03G34890, OPUNC03G34900, OPUNC03G34920, OPUNC03G34930, OPUNC03G34940, OPUNC03G34950,
OPUNC03G34990, OPUNC03G35060, OPUNC03G35090, OPUNC03G35130, OPUNC03G35150, OPUNC03G35160, OPUNC03G35200, OPUNC03G35240, OPUNC03G35250, OPUNC03G35260, OPUNC03G35270, OPUNC03G35350, OPUNC03G35380, OPUNC03G35460, OPUNC03G35480, OPUNC03G35500, OPUNC03G35510, OPUNC03G35540, OPUNC03G35550, OPUNC03G35580, OPUNC03G35590, OPUNC03G35640, OPUNC03G35650, OPUNC03G35680, OPUNC03G35720,
OPUNC03G35740, OPUNC03G35770, OPUNC03G35820, OPUNC03G35840, OPUNC03G35910, OPUNC03G35930, OPUNC03G35960, OPUNC03G35970, OPUNC03G36010, OPUNC03G36090, OPUNC03G36140, OPUNC03G36150, OPUNC03G36200, OPUNC03G36210, OPUNC03G36250, OPUNC03G36260, OPUNC03G36290, OPUNC03G36300, OPUNC03G36310, OPUNC03G36330, OPUNC03G36380, OPUNC03G36400, OPUNC03G36420, OPUNC03G36430, OPUNC03G36500,
OPUNC03G36540, OPUNC03G36550, OPUNC03G36600, OPUNC03G36630, OPUNC03G36670, OPUNC03G36680, OPUNC03G36700, OPUNC03G36710, OPUNC03G36740, OPUNC03G36760, OPUNC03G36770, OPUNC03G36810, OPUNC03G36850, OPUNC03G36870, OPUNC03G36930, OPUNC03G36940, OPUNC03G36960, OPUNC03G36970, OPUNC03G36990, OPUNC03G37000, OPUNC03G37030, OPUNC03G37070, OPUNC03G37080, OPUNC03G37120, OPUNC03G37130,
OPUNC03G37140, OPUNC03G37160, OPUNC03G37170, OPUNC03G37180, OPUNC03G37240, OPUNC03G37320, OPUNC03G37360, OPUNC03G37370, OPUNC03G37410, OPUNC03G37420, OPUNC03G37530, OPUNC03G37550, OPUNC03G37560, OPUNC03G37570, OPUNC03G37590, OPUNC03G37630, OPUNC03G37650, OPUNC03G37660, OPUNC03G37670, OPUNC03G37700, OPUNC03G37710, OPUNC03G37730, OPUNC03G37740, OPUNC03G37760, OPUNC03G37770,
OPUNC03G37840, OPUNC03G37860, OPUNC03G37880, OPUNC03G37920, OPUNC03G37930, OPUNC03G37970, OPUNC03G38000, OPUNC03G38180, OPUNC03G38190, OPUNC03G38200, OPUNC03G38220, OPUNC03G38240, OPUNC03G38250, OPUNC03G38260, OPUNC03G38330, OPUNC03G38340, OPUNC03G38350, OPUNC03G38430, OPUNC03G38440, OPUNC03G38480, OPUNC03G38520, OPUNC03G38530, OPUNC03G38560, OPUNC03G38590, OPUNC03G38600,
OPUNC03G38670, OPUNC03G38680, OPUNC03G38710, OPUNC03G38730, OPUNC03G38750, OPUNC03G38790, OPUNC03G38800, OPUNC03G38810, OPUNC03G38820, OPUNC03G38830, OPUNC03G38850, OPUNC03G38860, OPUNC03G38910, OPUNC03G38920, OPUNC03G38950, OPUNC03G38960, OPUNC03G38980, OPUNC04G00020, OPUNC04G00100, OPUNC04G00110, OPUNC04G00190, OPUNC04G00220, OPUNC04G00230, OPUNC04G00250, OPUNC04G00310,
OPUNC04G00320, OPUNC04G00330, OPUNC04G00380, OPUNC04G00390, OPUNC04G00420, OPUNC04G00510, OPUNC04G00560, OPUNC04G00570, OPUNC04G00620, OPUNC04G00630, OPUNC04G00640, OPUNC04G00660, OPUNC04G00670, OPUNC04G00700, OPUNC04G00720, OPUNC04G00760, OPUNC04G00800, OPUNC04G00830, OPUNC04G00840, OPUNC04G00900, OPUNC04G00980, OPUNC04G01050, OPUNC04G01070, OPUNC04G01080, OPUNC04G01090,
OPUNC04G01220, OPUNC04G01300, OPUNC04G01310, OPUNC04G01360, OPUNC04G01370, OPUNC04G01380, OPUNC04G01390, OPUNC04G01410, OPUNC04G01460, OPUNC04G01470, OPUNC04G01490, OPUNC04G01520, OPUNC04G01570, OPUNC04G01580, OPUNC04G01660, OPUNC04G01710, OPUNC04G01810, OPUNC04G01870, OPUNC04G02010, OPUNC04G02060, OPUNC04G02130, OPUNC04G02140, OPUNC04G02180, OPUNC04G02190, OPUNC04G02200,
OPUNC04G02210, OPUNC04G02250, OPUNC04G02270, OPUNC04G02280, OPUNC04G02370, OPUNC04G02430, OPUNC04G02500, OPUNC04G02510, OPUNC04G02610, OPUNC04G02620, OPUNC04G02640, OPUNC04G02650, OPUNC04G02710, OPUNC04G02720, OPUNC04G02880, OPUNC04G02950, OPUNC04G02970, OPUNC04G03000, OPUNC04G03010, OPUNC04G03020, OPUNC04G03030, OPUNC04G03080, OPUNC04G03090, OPUNC04G03240, OPUNC04G03280,
OPUNC04G03300, OPUNC04G03350, OPUNC04G03390, OPUNC04G03400, OPUNC04G03430, OPUNC04G03480, OPUNC04G03490, OPUNC04G03540, OPUNC04G03580, OPUNC04G03600, OPUNC04G03630, OPUNC04G03640, OPUNC04G03650, OPUNC04G03700, OPUNC04G03740, OPUNC04G03770, OPUNC04G03810, OPUNC04G03840, OPUNC04G03890, OPUNC04G03910, OPUNC04G03930, OPUNC04G03970, OPUNC04G04000, OPUNC04G04010, OPUNC04G04020,
OPUNC04G04070, OPUNC04G04260, OPUNC04G04300, OPUNC04G04310, OPUNC04G04340, OPUNC04G04400, OPUNC04G04420, OPUNC04G04530, OPUNC04G04550, OPUNC04G04570, OPUNC04G04590, OPUNC04G04610, OPUNC04G04650, OPUNC04G04660, OPUNC04G04680, OPUNC04G04700, OPUNC04G04710, OPUNC04G04790, OPUNC04G04830, OPUNC04G04910, OPUNC04G04920, OPUNC04G04950, OPUNC04G04960, OPUNC04G05010, OPUNC04G05020,
OPUNC04G05030, OPUNC04G05080, OPUNC04G05090, OPUNC04G05130, OPUNC04G05150, OPUNC04G05160, OPUNC04G05180, OPUNC04G05220, OPUNC04G05240, OPUNC04G05400, OPUNC04G05440, OPUNC04G05470, OPUNC04G05540, OPUNC04G05550, OPUNC04G05620, OPUNC04G05700, OPUNC04G05710, OPUNC04G05750, OPUNC04G05760, OPUNC04G05790, OPUNC04G05810, OPUNC04G05830, OPUNC04G05860, OPUNC04G05950, OPUNC04G05990,
OPUNC04G06110, OPUNC04G06120, OPUNC04G06160, OPUNC04G06260, OPUNC04G06290, OPUNC04G06310, OPUNC04G06370, OPUNC04G06450, OPUNC04G06530, OPUNC04G06720, OPUNC04G06790, OPUNC04G06810, OPUNC04G06830, OPUNC04G06850, OPUNC04G06910, OPUNC04G06940, OPUNC04G06960, OPUNC04G07000, OPUNC04G07010, OPUNC04G07080, OPUNC04G07110, OPUNC04G07120, OPUNC04G07210, OPUNC04G07260, OPUNC04G07320,
OPUNC04G07330, OPUNC04G07390, OPUNC04G07410, OPUNC04G07430, OPUNC04G07440, OPUNC04G07510, OPUNC04G07630, OPUNC04G07640, OPUNC04G07660, OPUNC04G07680, OPUNC04G07690, OPUNC04G07700, OPUNC04G07760, OPUNC04G07770, OPUNC04G07840, OPUNC04G07900, OPUNC04G07960, OPUNC04G07970, OPUNC04G07980, OPUNC04G08010, OPUNC04G08020, OPUNC04G08130, OPUNC04G08150, OPUNC04G08180, OPUNC04G08200,
OPUNC04G08230, OPUNC04G08270, OPUNC04G08280, OPUNC04G08400, OPUNC04G08480, OPUNC04G08490, OPUNC04G08500, OPUNC04G08550, OPUNC04G08570, OPUNC04G08640, OPUNC04G08650, OPUNC04G08660, OPUNC04G08720, OPUNC04G08740, OPUNC04G08750, OPUNC04G08820, OPUNC04G08830, OPUNC04G08850, OPUNC04G08870, OPUNC04G08930, OPUNC04G08940, OPUNC04G08960, OPUNC04G08970, OPUNC04G08980, OPUNC04G08990,
OPUNC04G09020, OPUNC04G09030, OPUNC04G09040, OPUNC04G09050, OPUNC04G09060, OPUNC04G09070, OPUNC04G09100, OPUNC04G09120, OPUNC04G09190, OPUNC04G09200, OPUNC04G09260, OPUNC04G09270, OPUNC04G09300, OPUNC04G09310, OPUNC04G09320, OPUNC04G09330, OPUNC04G09340, OPUNC04G09370, OPUNC04G09400, OPUNC04G09420, OPUNC04G09430, OPUNC04G09450, OPUNC04G09480, OPUNC04G09500, OPUNC04G09510,
OPUNC04G09540, OPUNC04G09590, OPUNC04G09640, OPUNC04G09680, OPUNC04G09690, OPUNC04G09700, OPUNC04G09740, OPUNC04G09770, OPUNC04G09780, OPUNC04G09800, OPUNC04G09860, OPUNC04G09930, OPUNC04G09970, OPUNC04G09980, OPUNC04G09990, OPUNC04G10010, OPUNC04G10020, OPUNC04G10090, OPUNC04G10130, OPUNC04G10160, OPUNC04G10170, OPUNC04G10180, OPUNC04G10220, OPUNC04G10260, OPUNC04G10270,
OPUNC04G10280, OPUNC04G10310, OPUNC04G10450, OPUNC04G10480, OPUNC04G10510, OPUNC04G10570, OPUNC04G10620, OPUNC04G10630, OPUNC04G10640, OPUNC04G10690, OPUNC04G10700, OPUNC04G10710, OPUNC04G10720, OPUNC04G10730, OPUNC04G10740, OPUNC04G10750, OPUNC04G10840, OPUNC04G10850, OPUNC04G10860, OPUNC04G10870, OPUNC04G10890, OPUNC04G10900, OPUNC04G10910, OPUNC04G10930, OPUNC04G11010,
OPUNC04G11020, OPUNC04G11030, OPUNC04G11040, OPUNC04G11110, OPUNC04G11120, OPUNC04G11130, OPUNC04G11180, OPUNC04G11230, OPUNC04G11260, OPUNC04G11270, OPUNC04G11280, OPUNC04G11300, OPUNC04G11340, OPUNC04G11350, OPUNC04G11360, OPUNC04G11380, OPUNC04G11390, OPUNC04G11430, OPUNC04G11440, OPUNC04G11450, OPUNC04G11470, OPUNC04G11480, OPUNC04G11570, OPUNC04G11590, OPUNC04G11600,
OPUNC04G11620, OPUNC04G11630, OPUNC04G11650, OPUNC04G11680, OPUNC04G11730, OPUNC04G11750, OPUNC04G11780, OPUNC04G11800, OPUNC04G11840, OPUNC04G11860, OPUNC04G11900, OPUNC04G11910, OPUNC04G11930, OPUNC04G11960, OPUNC04G12010, OPUNC04G12020, OPUNC04G12040, OPUNC04G12050, OPUNC04G12070, OPUNC04G12100, OPUNC04G12120, OPUNC04G12130, OPUNC04G12180, OPUNC04G12230, OPUNC04G12250,
OPUNC04G12260, OPUNC04G12310, OPUNC04G12390, OPUNC04G12410, OPUNC04G12480, OPUNC04G12540, OPUNC04G12550, OPUNC04G12570, OPUNC04G12580, OPUNC04G12620, OPUNC04G12630, OPUNC04G12720, OPUNC04G12760, OPUNC04G12780, OPUNC04G12790, OPUNC04G12810, OPUNC04G12910, OPUNC04G12980, OPUNC04G12990, OPUNC04G13020, OPUNC04G13030, OPUNC04G13040, OPUNC04G13050, OPUNC04G13080, OPUNC04G13110,
OPUNC04G13120, OPUNC04G13150, OPUNC04G13180, OPUNC04G13200, OPUNC04G13260, OPUNC04G13270, OPUNC04G13280, OPUNC04G13320, OPUNC04G13330, OPUNC04G13360, OPUNC04G13430, OPUNC04G13450, OPUNC04G13500, OPUNC04G13510, OPUNC04G13600, OPUNC04G13640, OPUNC04G13650, OPUNC04G13670, OPUNC04G13680, OPUNC04G13690, OPUNC04G13760, OPUNC04G13790, OPUNC04G13800, OPUNC04G13860, OPUNC04G13880,
OPUNC04G13890, OPUNC04G13930, OPUNC04G13980, OPUNC04G13990, OPUNC04G14010, OPUNC04G14020, OPUNC04G14040, OPUNC04G14060, OPUNC04G14110, OPUNC04G14140, OPUNC04G14150, OPUNC04G14170, OPUNC04G14260, OPUNC04G14290, OPUNC04G14330, OPUNC04G14350, OPUNC04G14370, OPUNC04G14380, OPUNC04G14500, OPUNC04G14510, OPUNC04G14550, OPUNC04G14560, OPUNC04G14570, OPUNC04G14580, OPUNC04G14590,
OPUNC04G14610, OPUNC04G14620, OPUNC04G14640, OPUNC04G14650, OPUNC04G14680, OPUNC04G14720, OPUNC04G14740, OPUNC04G14750, OPUNC04G14770, OPUNC04G14790, OPUNC04G14860, OPUNC04G14900, OPUNC04G14910, OPUNC04G14920, OPUNC04G14950, OPUNC04G15000, OPUNC04G15100, OPUNC04G15110, OPUNC04G15120, OPUNC04G15160, OPUNC04G15180, OPUNC04G15230, OPUNC04G15240, OPUNC04G15250, OPUNC04G15270,
OPUNC04G15300, OPUNC04G15310, OPUNC04G15340, OPUNC04G15360, OPUNC04G15370, OPUNC04G15440, OPUNC04G15480, OPUNC04G15570, OPUNC04G15600, OPUNC04G15610, OPUNC04G15630, OPUNC04G15670, OPUNC04G15750, OPUNC04G15760, OPUNC04G15800, OPUNC04G15820, OPUNC04G15870, OPUNC04G15910, OPUNC04G15950, OPUNC04G15990, OPUNC04G16000, OPUNC04G16030, OPUNC04G16040, OPUNC04G16060, OPUNC04G16080,
OPUNC04G16110, OPUNC04G16120, OPUNC04G16130, OPUNC04G16180, OPUNC04G16240, OPUNC04G16290, OPUNC04G16390, OPUNC04G16400, OPUNC04G16430, OPUNC04G16440, OPUNC04G16470, OPUNC04G16510, OPUNC04G16520, OPUNC04G16530, OPUNC04G16570, OPUNC04G16580, OPUNC04G16610, OPUNC04G16640, OPUNC04G16680, OPUNC04G16700, OPUNC04G16720, OPUNC04G16730, OPUNC04G16790, OPUNC04G16800, OPUNC04G16860,
OPUNC04G16880, OPUNC04G16890, OPUNC04G16930, OPUNC04G17010, OPUNC04G17030, OPUNC04G17130, OPUNC04G17140, OPUNC04G17160, OPUNC04G17180, OPUNC04G17190, OPUNC04G17200, OPUNC04G17210, OPUNC04G17220, OPUNC04G17240, OPUNC04G17250, OPUNC04G17280, OPUNC04G17290, OPUNC04G17300, OPUNC04G17320, OPUNC04G17330, OPUNC04G17340, OPUNC04G17380, OPUNC04G17410, OPUNC04G17450, OPUNC04G17470,
OPUNC04G17480, OPUNC04G17500, OPUNC04G17520, OPUNC04G17530, OPUNC04G17640, OPUNC04G17670, OPUNC04G17680, OPUNC04G17700, OPUNC04G17710, OPUNC04G17730, OPUNC04G17770, OPUNC04G17780, OPUNC04G17790, OPUNC04G17830, OPUNC04G17870, OPUNC04G17890, OPUNC04G17900, OPUNC04G17930, OPUNC04G17950, OPUNC04G17970, OPUNC04G17980, OPUNC04G17990, OPUNC04G18000, OPUNC04G18010, OPUNC04G18020,
OPUNC04G18040, OPUNC04G18070, OPUNC04G18100, OPUNC04G18110, OPUNC04G18130, OPUNC04G18150, OPUNC04G18160, OPUNC04G18180, OPUNC04G18290, OPUNC04G18360, OPUNC04G18380, OPUNC04G18410, OPUNC04G18440, OPUNC04G18460, OPUNC04G18480, OPUNC04G18500, OPUNC04G18530, OPUNC04G18580, OPUNC04G18590, OPUNC04G18630, OPUNC04G18650, OPUNC04G18670, OPUNC04G18690, OPUNC04G18750, OPUNC04G18800,
OPUNC04G18830, OPUNC04G18890, OPUNC04G18900, OPUNC04G18910, OPUNC04G18920, OPUNC04G18940, OPUNC04G19000, OPUNC04G19010, OPUNC04G19040, OPUNC04G19060, OPUNC04G19070, OPUNC04G19080, OPUNC04G19110, OPUNC04G19190, OPUNC04G19310, OPUNC04G19320, OPUNC04G19410, OPUNC04G19470, OPUNC04G19590, OPUNC04G19640, OPUNC04G19650, OPUNC04G19710, OPUNC04G19730, OPUNC04G19780, OPUNC04G19830,
OPUNC04G19860, OPUNC04G19880, OPUNC04G19900, OPUNC04G19940, OPUNC04G20030, OPUNC04G20060, OPUNC04G20080, OPUNC04G20100, OPUNC04G20110, OPUNC04G20130, OPUNC04G20140, OPUNC04G20180, OPUNC04G20200, OPUNC04G20230, OPUNC04G20310, OPUNC04G20320, OPUNC04G20330, OPUNC04G20340, OPUNC04G20350, OPUNC04G20430, OPUNC04G20440, OPUNC04G20500, OPUNC04G20520, OPUNC04G20560, OPUNC04G20610,
OPUNC04G20620, OPUNC04G20650, OPUNC04G20680, OPUNC04G20700, OPUNC04G20710, OPUNC04G20720, OPUNC04G20750, OPUNC04G20760, OPUNC04G20820, OPUNC04G20830, OPUNC04G20840, OPUNC04G20880, OPUNC04G20910, OPUNC04G20940, OPUNC04G20950, OPUNC04G20970, OPUNC04G20980, OPUNC04G21040, OPUNC04G21050, OPUNC04G21080, OPUNC04G21120, OPUNC04G21220, OPUNC04G21250, OPUNC04G21260, OPUNC04G21270,
OPUNC04G21300, OPUNC04G21330, OPUNC04G21340, OPUNC04G21460, OPUNC04G21490, OPUNC04G21510, OPUNC04G21570, OPUNC04G21620, OPUNC04G21640, OPUNC04G21650, OPUNC04G21660, OPUNC04G21680, OPUNC04G21710, OPUNC04G21730, OPUNC04G21740, OPUNC04G21750, OPUNC04G21770, OPUNC04G21790, OPUNC04G21840, OPUNC04G21850, OPUNC04G21860, OPUNC04G21890, OPUNC04G21900, OPUNC04G21930, OPUNC04G21970,
OPUNC04G21980, OPUNC04G22010, OPUNC04G22220, OPUNC04G22240, OPUNC04G22310, OPUNC04G22340, OPUNC04G22400, OPUNC04G22420, OPUNC04G22430, OPUNC04G22470, OPUNC04G22490, OPUNC04G22500, OPUNC04G22520, OPUNC04G22540, OPUNC04G22570, OPUNC04G22580, OPUNC04G22590, OPUNC04G22600, OPUNC04G22610, OPUNC04G22660, OPUNC04G22690, OPUNC04G22700, OPUNC04G22710, OPUNC04G22740, OPUNC04G22790,
OPUNC04G22810, OPUNC04G22890, OPUNC04G22900, OPUNC04G22910, OPUNC04G22920, OPUNC04G22930, OPUNC04G22960, OPUNC04G23010, OPUNC04G23030, OPUNC04G23040, OPUNC04G23080, OPUNC04G23110, OPUNC04G23140, OPUNC04G23210, OPUNC04G23270, OPUNC04G23310, OPUNC04G23360, OPUNC04G23380, OPUNC04G23390, OPUNC04G23450, OPUNC04G23480, OPUNC04G23490, OPUNC04G23500, OPUNC04G23550, OPUNC04G23560,
OPUNC04G23580, OPUNC04G23590, OPUNC04G23680, OPUNC04G23730, OPUNC04G23810, OPUNC04G23820, OPUNC04G23830, OPUNC04G23870, OPUNC04G23890, OPUNC04G23920, OPUNC04G23940, OPUNC04G23960, OPUNC04G23990, OPUNC04G24010, OPUNC04G24040, OPUNC04G24060, OPUNC04G24080, OPUNC04G24100, OPUNC04G24140, OPUNC04G24210, OPUNC04G24240, OPUNC04G24270, OPUNC04G24280, OPUNC04G24320, OPUNC04G24370,
OPUNC04G24380, OPUNC04G24410, OPUNC04G24420, OPUNC04G24430, OPUNC04G24450, OPUNC04G24510, OPUNC04G24520, OPUNC04G24540, OPUNC04G24570, OPUNC04G24660, OPUNC04G24740, OPUNC04G24780, OPUNC04G24790, OPUNC04G24830, OPUNC04G24860, OPUNC04G24900, OPUNC04G24910, OPUNC04G24920, OPUNC04G24970, OPUNC04G24980, OPUNC04G24990, OPUNC04G25000, OPUNC04G25040, OPUNC04G25050, OPUNC04G25060,
OPUNC04G25130, OPUNC04G25140, OPUNC04G25150, OPUNC04G25170, OPUNC04G25310, OPUNC04G25330, OPUNC04G25340, OPUNC04G25350, OPUNC04G25410, OPUNC04G25500, OPUNC04G25570, OPUNC04G25580, OPUNC04G25590, OPUNC04G25630, OPUNC04G25660, OPUNC04G25670, OPUNC04G25690, OPUNC04G25730, OPUNC04G25750, OPUNC04G25780, OPUNC04G25790, OPUNC04G25800, OPUNC04G25850, OPUNC04G25860, OPUNC04G25870,
OPUNC04G25890, OPUNC04G25910, OPUNC04G25960, OPUNC04G26000, OPUNC04G26010, OPUNC04G26030, OPUNC04G26040, OPUNC04G26050, OPUNC04G26060, OPUNC04G26080, OPUNC04G26130, OPUNC04G26180, OPUNC04G26210, OPUNC04G26240, OPUNC04G26270, OPUNC04G26290, OPUNC04G26320, OPUNC04G26350, OPUNC04G26430, OPUNC04G26440, OPUNC04G26460, OPUNC04G26470, OPUNC04G26480, OPUNC04G26500, OPUNC04G26550,
OPUNC04G26580, OPUNC04G26600, OPUNC04G26620, OPUNC04G26640, OPUNC04G26650, OPUNC04G26660, OPUNC04G26690, OPUNC04G26700, OPUNC04G26720, OPUNC04G26810, OPUNC04G26820, OPUNC04G26830, OPUNC04G26840, OPUNC04G26850, OPUNC04G26860, OPUNC04G26880, OPUNC04G26930, OPUNC04G26970, OPUNC04G26980, OPUNC04G27050, OPUNC04G27060, OPUNC04G27070, OPUNC04G27090, OPUNC04G27100, OPUNC04G27110,
OPUNC04G27120, OPUNC04G27150, OPUNC04G27180, OPUNC04G27200, OPUNC04G27220, OPUNC04G27240, OPUNC04G27280, OPUNC04G27290, OPUNC04G27320, OPUNC04G27360, OPUNC04G27380, OPUNC04G27390, OPUNC04G27440, OPUNC04G27470, OPUNC04G27490, OPUNC04G27510, OPUNC04G27530, OPUNC04G27550, OPUNC04G27560, OPUNC04G27590, OPUNC04G27610, OPUNC04G27630, OPUNC04G27640, OPUNC04G27650, OPUNC04G27670,
OPUNC04G27680, OPUNC04G27690, OPUNC04G27700, OPUNC04G27710, OPUNC04G27750, OPUNC04G27760, OPUNC04G27770, OPUNC04G27790, OPUNC04G27800, OPUNC04G27830, OPUNC04G27850, OPUNC04G27860, OPUNC04G27870, OPUNC04G27950, OPUNC04G27980, OPUNC04G28000, OPUNC04G28040, OPUNC04G28070, OPUNC04G28090, OPUNC04G28120, OPUNC04G28140, OPUNC04G28160, OPUNC04G28190, OPUNC04G28210, OPUNC04G28230,
OPUNC04G28250, OPUNC04G28270, OPUNC04G28290, OPUNC04G28310, OPUNC04G28320, OPUNC04G28350, OPUNC04G28360, OPUNC04G28370, OPUNC04G28400, OPUNC04G28410, OPUNC04G28420, OPUNC04G28440, OPUNC04G28450, OPUNC04G28460, OPUNC04G28490, OPUNC04G28530, OPUNC04G28550, OPUNC05G00010, OPUNC05G00020, OPUNC05G00060, OPUNC05G00070, OPUNC05G00110, OPUNC05G00120, OPUNC05G00130, OPUNC05G00150,
OPUNC05G00170, OPUNC05G00190, OPUNC05G00200, OPUNC05G00210, OPUNC05G00220, OPUNC05G00230, OPUNC05G00270, OPUNC05G00280, OPUNC05G00320, OPUNC05G00510, OPUNC05G00540, OPUNC05G00550, OPUNC05G00570, OPUNC05G00590, OPUNC05G00600, OPUNC05G00610, OPUNC05G00620, OPUNC05G00640, OPUNC05G00650, OPUNC05G00690, OPUNC05G00700, OPUNC05G00720, OPUNC05G00750, OPUNC05G00760, OPUNC05G00780,
OPUNC05G00850, OPUNC05G00880, OPUNC05G00890, OPUNC05G00950, OPUNC05G00960, OPUNC05G00970, OPUNC05G00990, OPUNC05G01000, OPUNC05G01030, OPUNC05G01040, OPUNC05G01080, OPUNC05G01090, OPUNC05G01100, OPUNC05G01120, OPUNC05G01160, OPUNC05G01170, OPUNC05G01180, OPUNC05G01190, OPUNC05G01200, OPUNC05G01220, OPUNC05G01240, OPUNC05G01260, OPUNC05G01280, OPUNC05G01300, OPUNC05G01340
